Organism: Solanum lycopersicum
Source: MapMan bin assignment (MapMan store resource 539)

Genes assigned to this bin (3):
- LOC101253870 (protein FRIGIDA)
- Solyc03g117910
- Solyc03g117930

MapMan bin: Plant reproduction > flowering > flowering modulation > FRI-C transcription effector complex > scaffold component FRIGIDA
Identifier: 28.1.3.4.1
Parent bin: Plant reproduction > flowering > flowering modulation > FRI-C transcription effector complex
